Cell division > cell cycle organisation > chromosome segregation > centromere assembly and maintenance > CENH3-recruitment factor (KNL2/Mis18)
Cucumis sativus, MapMan bin assignment (MapMan store resource 536)

Identifier: 13.2.3.2.4
Parent bin: Cell division > cell cycle organisation > chromosome segregation > centromere assembly and maintenance

Genes assigned to this bin (1):
- csav3_4g024810
